TCA cycle, glyoxylate bypass in Saccharothrix espanaensis DSM 44229

Genome GCF_000328705.1 (Actinomycetota); 1 of 2 orthologous groups present.

- AceB, Malate synthase (COG2225; EC 2.3.3.9): BN6_RS34355 (WP_015104468.1, 509 aa)
  glyoxylate + acetyl-CoA + H2O = (S)-malate + CoA + H(+)
Not found in this genome: AceA (COG2224)
